Gluconeogenesis in Kalmanozyma brasiliensis GHG001

Class: Carbohydrate biosynthesis. Proteins placed by automatic annotation (unreviewed entries).

Member: triose-phosphate isomerase (EC 5.3.1.1). Genes: PSEUBRA_SCAF7g04490 (V5ESP5), PSEUBRA_SCAF6g00951 (V5GHA1)
  D-glyceraldehyde 3-phosphate = dihydroxyacetone phosphate [RHEA:18585]
Member: phosphoenolpyruvate carboxykinase (ATP) (EC 4.1.1.49). Genes: PSEUBRA_SCAF16g05394 (V5F027)
  oxaloacetate + ATP = phosphoenolpyruvate + ADP + CO2 [RHEA:18617]
Member: pyruvate carboxylase (EC 6.4.1.1). Genes: PSEUBRA_SCAF3g03874 (V5ETH2)
  hydrogencarbonate + pyruvate + ATP = oxaloacetate + ADP + phosphate + H(+) [RHEA:20844]
